Organism: Moellerella wisconsensis ATCC 35017. Proteins placed by automatic annotation (unreviewed entries).

Sub-pathway: S-methyl-5-thio-alpha-D-ribose 1-phosphate from S-methyl-5'-thioadenosine (hydrolase route)
Step 1 of 2: adenosylhomocysteine nucleosidase (EC 3.2.2.9); methylthioadenosine nucleosidase (EC 3.2.2.16). Genes: mtnN (M992_1200, A0A0N0IAT8)
  S-methyl-5'-thioadenosine + H2O = 5-(methylsulfanyl)-D-ribose + adenine [RHEA:13617]
  5'-deoxyadenosine + H2O = 5-deoxy-D-ribose + adenine [RHEA:29859]
  S-adenosyl-L-homocysteine + H2O = S-(5-deoxy-D-ribos-5-yl)-L-homocysteine + adenine [RHEA:17805]

Pathway: L-methionine biosynthesis via salvage pathway (amino-acid biosynthesis) in Moellerella wisconsensis ATCC 35017.
